Glycolysis in Mytilus edulis

Class: Carbohydrate degradation. Proteins placed by automatic annotation (unreviewed entries).

Sub-pathway: D-glyceraldehyde 3-phosphate and glycerone phosphate from D-glucose
Step 3 of 4: 6-phosphofructokinase (EC 2.7.1.11). Genes: Q6PTH1
  beta-D-fructose 6-phosphate + ATP = beta-D-fructose 1,6-bisphosphate + ADP + H(+) [RHEA:16109]

Sub-pathway: D-glyceraldehyde 3-phosphate from glycerone phosphate
Step 1 of 1: triose-phosphate isomerase (EC 5.3.1.1). Genes: Q6PTH0
  D-glyceraldehyde 3-phosphate = dihydroxyacetone phosphate [RHEA:18585]

Not placed at a step:
Other members. Genes: G0YGJ2, Q6PTH3
